Cell cycle organisation > mitosis and meiosis > sister chromatid separation > cohesin regulator complex > component SMC1/TTN8
Oryza brachyantha, MapMan bin assignment (PLAZA 5.0)

Identifier: 13.3.4.1.1
Parent bin: Cell cycle organisation > mitosis and meiosis > sister chromatid separation > cohesin regulator complex

Genes assigned to this bin (1):
- LOC102710939 (structural maintenance of chromosomes protein 1)
